One subsystem of AGORA2 Clostridium sporosphaeroides DSM 1294, a genome-scale metabolic model of Clostridium sporosphaeroides DSM 1294, version 2.01: 10 reactions and 14 genes.

- 2 Acetyl-CoA ⇌ Acetoacetyl-CoA + CoA in the cytosol. Acetyl Coenzyme A C-Acetyltransferase (EC 2.3.1.9), encoded by (g.29574.CDS.593 or g.29574.CDS.2246) or (g.29574.CDS.2246 or g.29574.CDS.593). Rhea 21039; KEGG R00238; MetaNetX MNXR95194.
- chorismate + L-glutamine → anthranilate + L-glutamate + H+ + Pyruvate in the cytosol. anthranilate synthase (EC 4.1.3.27), encoded by 1121334.3.1302_2.peg or 1121334.3.1303_1.peg. MetaNetX MNXR32743.
- anthranilate + 5-Phospho-alpha-D-ribose 1-diphosphate → Diphosphate + N-(5-Phospho-D-ribosyl)anthranilate in the cytosol. anthranilate phosphoribosyltransferase (EC 2.4.2.18), encoded by 1121334.3.1301_5.peg. MetaNetX MNXR68365.
- N-(5-Phospho-D-ribosyl)anthranilate ⇌ 1-(2-Carboxyphenylamino)-1-deoxy-D-ribulose 5-phosphate in the cytosol. phosphoribosylanthranilate isomerase (EC 5.3.1.24), encoded by 1121334.3.1299_6.peg. MetaNetX MNXR4422.
- 1-(2-Carboxyphenylamino)-1-deoxy-D-ribulose 5-phosphate + H+ → C-(3-Indolyl)-glycerol 3-phosphate + CO2 + H2O in the cytosol. indole-3-glycerol-phosphate synthase (EC 4.1.1.48), encoded by 1121334.3.1300_9.peg. MetaNetX MNXR3091.
- C-(3-Indolyl)-glycerol 3-phosphate + L-serine → Glyceraldehyde 3-phosphate + H2O + L-tryptophan in the cytosol. tryptophan synthase (indoleglycerol phosphate) (EC 4.2.1.20), encoded by 1121334.3.1297_10.peg or 1121334.3.1298_11.peg. MetaNetX MNXR7565.
- 2-Oxoglutarate + L-tryptophan ⇌ L-glutamate + Indolepyruvate in the cytosol. tryptophan transaminase (EC 2.6.1.27), encoded by 1121334.3.peg.2718.
- C-(3-Indolyl)-glycerol 3-phosphate → Glyceraldehyde 3-phosphate + Indole in the cytosol. tryptophan synthase (indoleglycerol phosphate) (EC 4.1.2.8, 4.2.1.20), encoded by 1121334.3.peg.1297 or 1121334.3.peg.1298.
- Indole + L-serine → H2O + L-tryptophan in the cytosol. tryptophan synthase (indole) (EC 4.2.1.122, 4.2.1.20), encoded by 1121334.3.peg.1297 or 1121334.3.peg.1298.
- chorismate + Ammonium → anthranilate + H2O + H+ + Pyruvate in the cytosol. anthranilate synthase 2 (EC 4.1.3.27), encoded by 1121334.3.peg.1302 or 1121334.3.peg.1303. MetaNetX MNXR81688.

Genes: g.29574.CDS.593, g.29574.CDS.2246, 1121334.3.1301_5.peg, 1121334.3.1302_2.peg, 1121334.3.1303_1.peg, 1121334.3.peg.1302, 1121334.3.peg.1303, 1121334.3.1300_9.peg, 1121334.3.1299_6.peg, 1121334.3.1297_10.peg, 1121334.3.1298_11.peg, 1121334.3.peg.1297, 1121334.3.peg.1298, 1121334.3.peg.2718

Subsystem: Tryptophan metabolism